Cell division > DNA replication > elongation > DNA polymerase alpha complex > replication fork tethering component POLA2
Cucumis sativus, MapMan bin assignment (MapMan store resource 536)

Identifier: 13.1.3.1.2
Parent bin: Cell division > DNA replication > elongation > DNA polymerase alpha complex

Genes assigned to this bin (1):
- csav3_1g006150
